MapMan bin: Vesicle trafficking > Golgi-ER retrograde trafficking > Coat protein I (COPI) coatomer machinery > coat protein complex > subunit beta2
Species: Zea mays
Database: MapMan bin assignment (PLAZA 5.0)
Identifier: 22.2.1.1.2
Parent bin: Vesicle trafficking > Golgi-ER retrograde trafficking > Coat protein I (COPI) coatomer machinery > coat protein complex

Genes assigned to this bin (5):
- LOC100216577 (uncharacterized LOC100216577)
- LOC100383405 (putative coatomer beta subunit family protein)
- LOC100383977 (uncharacterized LOC100383977)
- LOC103638095 (coatomer subunit beta'-1)
- LOC103654814 (coatomer subunit beta'-2-like)
